# RNA processing > RNA homeostasis > NMD Nonsense-Mediated Decay > eRF1-eRF3 aberrant mRNA detection complex > GTPase component eRF3

Organism: Cucumis sativus
Source: MapMan bin assignment (MapMan store resource 536)

Genes assigned to this bin (1):
- csav3_1g007000

Identifier: 16.4.6.1.2
Parent bin: RNA processing > RNA homeostasis > NMD Nonsense-Mediated Decay > eRF1-eRF3 aberrant mRNA detection complex
